Solute transport > carrier-mediated transport > VIT family > iron cation transporter (VTL)
Chlamydomonas reinhardtii, MapMan bin assignment (PLAZA 5.0)

Identifier: 24.2.12.3
Parent bin: Solute transport > carrier-mediated transport > VIT family

Genes assigned to this bin (2):
- CHLRE_02g099500v5 (uncharacterized protein)
- CHLRE_02g107550v5 (uncharacterized protein)
